Organism: Mus musculus (translated from human by orthology)
Modification: methylation

Substrates and sites (the sources may list a subunit or partner of the modifying enzyme):
1. Eef2: His715 [SIGNOR; PMID 23486472]

Enzyme: Dph5
Protein name: Diphthine methyl ester synthase